Cofactor and Prosthetic Group Biosynthesis in Rhodococcus triatomae DSM 44892
Subsystem of EMBL GEMs Rhodococcus triatomae DSM 44892, a genome-scale metabolic model of Rhodococcus triatomae DSM 44892. It holds 127 reactions and 107 genes.
The model file names no subsystems; reactions are grouped by the subsystem or pathway that their identifiers have in BiGG, VMH, KEGG or MetaCyc, so a group may be only a fragment of its pathway.

- 4-amino-4-deoxychorismate → 4-Aminobenzoate + H+ + Pyruvate in the cytosol. 4-aminobenzoate synthase (EC 4.1.3.38), encoded by WP_072736142.1 or WP_083343116.1.
- 4-Aminobenzoate + 6-hydroxymethyl-dihydropterin pyrophosphate → Dihydropteroate + Diphosphate in the cytosol. Dihydropteroate synthase (EC 2.5.1.15), encoded by WP_072736739.1 or WP_072740025.1.
- ATP + Dihydropteroate + L-Glutamate → ADP + 7,8-Dihydrofolate + H+ + Phosphate in the cytosol. Dihydrofolate synthase (EC 6.3.2.17), encoded by WP_072737803.1.
- 7,8-Dihydrofolate + H+ + NADPH ⇌ NADP+ + 5,6,7,8-Tetrahydrofolate in the cytosol. Dihydrofolate reductase (EC 1.5.1.3), encoded by WP_072735996.1.
- Glyceraldehyde 3-phosphate + H+ + Pyruvate → CO2 + 1-deoxy-D-xylulose 5-phosphate in the cytosol. 1-deoxy-D-xylulose 5-phosphate synthase (EC 2.2.1.7), encoded by WP_072738734.1.
- 1-deoxy-D-xylulose 5-phosphate + H+ + NADPH → 2-C-methyl-D-erythritol 4-phosphate + NADP+ in the cytosol. 1-deoxy-D-xylulose reductoisomerase (EC 1.1.1.267), encoded by WP_072739577.1.
- 2-C-methyl-D-erythritol 4-phosphate + CTP + H+ → 4-(cytidine 5'-diphospho)-2-C-methyl-D-erythritol + Diphosphate in the cytosol. 2-C-methyl-D-erythritol 4-phosphate cytidylyltransferase (EC 2.7.7.60), encoded by WP_072739993.1.
- 4-(cytidine 5'-diphospho)-2-C-methyl-D-erythritol + ATP → 2-phospho-4-(cytidine 5'-diphospho)-2-C-methyl-D-erythritol + ADP + H+ in the cytosol. 4-(cytidine 5'-diphospho)-2-C-methyl-D-erythritol kinase (EC 2.7.1.148), encoded by WP_072737995.1.
- 2-phospho-4-(cytidine 5'-diphospho)-2-C-methyl-D-erythritol → 2-C-methyl-D-erythritol 2,4-cyclodiphosphate + CMP in the cytosol. 2-C-methyl-D-erythritol 2,4-cyclodiphosphate synthase (EC 4.6.1.12), encoded by WP_072739992.1.
- 2-C-methyl-D-erythritol 2,4-cyclodiphosphate + NADH → 1-hydroxy-2-methyl-2-(E)-butenyl 4-diphosphate + H2O + NAD+ in the cytosol. 2C-methyl-D-erythritol 2,4 cyclodiphosphate dehydratase, encoded by WP_072738315.1 or WP_072739573.1.
- H+ + 1-hydroxy-2-methyl-2-(E)-butenyl 4-diphosphate + NADH → Dimethylallyl diphosphate + H2O + NAD+ in the cytosol. 1-hydroxy-2-methyl-2-(E)-butenyl 4-diphosphate reductase (dmpp) (EC 1.17.1.2), encoded by WP_072737870.1 or WP_072739957.1.
- Dimethylallyl diphosphate + Isopentenyl diphosphate → Geranyl diphosphate + Diphosphate in the cytosol. Dimethylallyltranstransferase (EC 2.5.1.1), encoded by WP_083342867.1.
- Geranyl diphosphate + Isopentenyl diphosphate → Farnesyl diphosphate + Diphosphate in the cytosol. Geranyltranstransferase (EC 2.5.1.10), encoded by WP_072737723.1 or WP_072737907.1 or WP_083342867.1.
- Farnesyl diphosphate + 5 Isopentenyl diphosphate → All-trans-Octaprenyl diphosphate + 5 Diphosphate in the cytosol. Octaprenyl pyrophosphate synthase (EC 2.5.1.90), no gene assigned.
- 1,4-Dihydroxy-2-naphthoate + All-trans-Octaprenyl diphosphate → 2-Demethylmenaquinone 8 + CO2 + H+ + Diphosphate in the cytosol. 1,4-dihydroxy-2-naphthoate octaprenyltransferase, encoded by WP_072738411.1.
- Isopentenyl diphosphate ⇌ Dimethylallyl diphosphate in the cytosol. Isopentenyl-diphosphate D-isomerase (EC 5.3.3.2), encoded by WP_072739076.1.
- H+ + 1-hydroxy-2-methyl-2-(E)-butenyl 4-diphosphate + NADH → H2O + Isopentenyl diphosphate + NAD+ in the cytosol. 1-hydroxy-2-methyl-2-(E)-butenyl 4-diphosphate reductase (ipdp) (EC 1.17.1.2), encoded by WP_072737870.1 or WP_072739957.1.
- 1-deoxy-D-xylulose 5-phosphate + NAD+ + O-Phospho-4-hydroxy-L-threonine → CO2 + H+ + 2 H2O + NADH + Pyridoxine 5'-phosphate + Phosphate in the cytosol. Pyridoxine 5'-phosphate synthase, no gene assigned.
- O2 + Pyridoxine 5'-phosphate → Hydrogen peroxide + Pyridoxal 5'-phosphate in the cytosol. Pyridoxine 5'-phosphate oxidase (EC 1.4.3.5), encoded by WP_072736053.1 or WP_072737990.1.
- D-Alanine + Pyridoxal 5'-phosphate → Pyridoxamine 5'-phosphate + Pyruvate in the cytosol. D-alanine transaminase, no gene assigned.
- H2O + Pyridoxamine 5'-phosphate → Phosphate + Pyridoxamine in the cytosol. Hypothetical enyme (EC 3.1.3.74), encoded by WP_072739031.1.
- H2O + O2 + Pyridoxamine 5'-phosphate → Hydrogen peroxide + Ammonium + Pyridoxal 5'-phosphate in the cytosol. Pyridoxamine 5'-phosphate oxidase (EC 1.4.3.5), encoded by WP_072736053.1 or WP_072737990.1.
- H2O + Pyridoxal 5'-phosphate → Phosphate + Pyridoxal in the cytosol. Pyridoxal 5-phosphate phosphatase (EC 3.1.3.74), encoded by WP_072737460.1 or WP_072739031.1.
- ATP + Pyridoxal → ADP + H+ + Pyridoxal 5'-phosphate in the cytosol. Pyridoxal kinase (EC 2.7.1.35), no gene assigned.
- H2O + Pyridoxine 5'-phosphate → Phosphate + Pyridoxine in the cytosol. Pyridoxine 5-phosphate phosphatase (EC 3.1.3.74), encoded by WP_072739031.1.
- ATP + L-Cysteine + 1-deoxy-D-xylulose 5-phosphate + L-Tyrosine → 4-Methyl-5-(2-phosphoethyl)-thiazole + L-Alanine + AMP + CO2 + H+ + H2O + Diphosphate + 4-Hydroxy-benzyl alcohol in the cytosol. Thiazole phosphate synthesis, encoded by WP_072738988.1 or WP_072739038.1.
- 2-Methyl-4-amino-5-hydroxymethylpyrimidine diphosphate + 4-Methyl-5-(2-phosphoethyl)-thiazole + H+ → Diphosphate + Thiamin monophosphate in the cytosol. Thiamine-phosphate diphosphorylase (EC 2.5.1.3), encoded by WP_072738986.1.
- ATP + Thiamin monophosphate → ADP + Thiamine diphosphate in the cytosol. Thiamine-phosphate kinase (EC 2.7.4.16), encoded by WP_083342920.1.
- 2-Oxoglutarate + H+ + Thiamine diphosphate → CO2 + Succinate semialdehyde-thiamin diphosphate anion in the cytosol. 2-oxoglutarate decarboxylase (EC 4.1.1.71), encoded by WP_072738388.1.
- Isochorismate + Succinate semialdehyde-thiamin diphosphate anion → 2-Succinyl-6-hydroxy-2,4-cyclohexadiene-1-carboxylate + Pyruvate + Thiamine diphosphate in the cytosol. 2-succinyl-6-hydroxy-2,4-cyclohexadiene 1-carboxylate synthase, encoded by WP_072738388.1.
- 2-Succinyl-6-hydroxy-2,4-cyclohexadiene-1-carboxylate → H2O + O-Succinylbenzoate in the cytosol. O-succinylbenzoate-CoA synthase (EC 4.2.1.113), encoded by WP_072738391.1.
- ATP + CoA + O-Succinylbenzoate → AMP + Diphosphate + O-Succinylbenzoyl-CoA in the cytosol. O-succinylbenzoate-CoA ligase (EC 6.2.1.26), encoded by WP_072738287.1 or WP_072738403.1.
- O-Succinylbenzoyl-CoA → CoA + 1,4-Dihydroxy-2-naphthoate in the cytosol. Naphthoate synthase (EC 4.1.3.36), encoded by WP_072738392.1.
- 2 H2O + Thiamine diphosphate → H+ + 2 Phosphate + Thiamin in the cytosol. Acidphosphatase (EC 3.1.3.2), no gene assigned.
- L-Aspartate + H+ → Beta-Alanine + CO2 in the cytosol. Aspartate 1-decarboxylase (EC 4.1.1.15), encoded by WP_072740018.1.
- Beta-Alanine + ATP + (R)-Pantoate → AMP + H+ + (R)-Pantothenate + Diphosphate in the cytosol. Pantothenate synthase (EC 6.3.2.1), encoded by WP_072740019.1.
- ATP + (R)-Pantothenate → D-4'-Phosphopantothenate + ADP + H+ in the cytosol. Pantothenate kinase (EC 2.7.1.33), encoded by WP_072737906.1 or WP_072740017.1.
- D-4'-Phosphopantothenate + CTP + L-Cysteine → N-((R)-4-Phosphopantothenoyl)-L-cysteine + CMP + H+ + Diphosphate in the cytosol. Phosphopantothenate-cysteine ligase (EC 6.3.2.5), encoded by WP_072738175.1.
- N-((R)-4-Phosphopantothenoyl)-L-cysteine + H+ → CO2 + Pantetheine 4'-phosphate in the cytosol. Phosphopantothenoylcysteine decarboxylase (EC 4.1.1.36), encoded by WP_072738175.1.
- ATP + H+ + Pantetheine 4'-phosphate → Dephospho-CoA + Diphosphate in the cytosol. Pantetheine-phosphate adenylyltransferase (EC 2.7.7.3), encoded by WP_072740269.1.
- ATP + Dephospho-CoA → ADP + CoA + H+ in the cytosol. Dephospho-CoA kinase (EC 2.7.1.24), encoded by WP_072739955.1.
- L-Aspartate + Fumarate → H+ + Iminoaspartate + Succinate in the cytosol. L-aspartate oxidase (EC 1.5.99), encoded by WP_072737768.1.
- Dihydroxyacetone phosphate + Iminoaspartate → 2 H2O + Phosphate + Quinolinate in the cytosol. Quinolinate synthase (EC 2.5.1.72), encoded by WP_072737767.1.
- 2 H+ + 5-Phospho-alpha-D-ribose 1-diphosphate + Quinolinate → CO2 + Nicotinate D-ribonucleotide + Diphosphate in the cytosol. Nicotinate-nucleotide diphosphorylase (carboxylating) (EC 2.4.2.19), encoded by WP_072737769.1.
- L-Aspartate + O2 → H+ + Hydrogen peroxide + Iminoaspartate in the cytosol. L-aspartate oxidase (EC 1.4.3.16), encoded by WP_072740127.1.
- L-Cysteine + Dethiobiotin → L-Alanine + Biotin + 2 H+ in the cytosol. Biotin synthase (ala-L producing), encoded by WP_072737766.1.
- Dethiobiotin + 2 Sulfur ⇌ Biotin + Hydrogen sulfide in the cytosol. Biotin synthase (EC 2.8.1.6), encoded by WP_072737766.1.
- ATP + Cobinamide + H+ ⇌ Adenosyl cobinamide + Inorganic triphosphate in the cytosol. Cobinamide adenyltransferase (EC 2.5.1.17), encoded by WP_072739554.1.
- ATP + Cob(I)alamin + H+ ⇌ Adenosylcobalamin + Inorganic triphosphate in the cytosol. Cob(I)alamin adenosyltransferase (EC 2.5.1.17), encoded by WP_072739554.1.
- ATP + Cobinamide + H2O → Adenosyl cobinamide + Phosphate + Diphosphate in the cytosol. Cobinamide adenyltransferase, no gene assigned.
- ATP + Cob(I)alamin + H2O → Adenosylcobalamin + Phosphate + Diphosphate in the cytosol. Cob(I)alamin adenosyltransferase (EC 2.5.1.17), no gene assigned.
- Chorismate → 4-Hydroxybenzoate + Pyruvate in the cytosol. Chorismate pyruvate lyase (EC 4.1.3.40), no gene assigned.
- GTP + H2O → Cyclic pyranopterin monophosphate + Diphosphate in the cytosol. Cyclic pyranopterin monophosphate synthase (EC 4.1.99.18), encoded by (WP_072736419.1 and WP_072736655.1) or (WP_072736419.1 and WP_072738325.1).
- Cyclic pyranopterin monophosphate + Cu2+ + 2 MoaD Protein with thiocarboxylate → 5 H+ + 2 MoaD Protein with carboxylate + Molybdopterin in the cytosol. Molybdopterin synthase, no gene assigned.
- ATP + H+ + MoaD Protein with carboxylate → MoaD Protein with bound AMP + Diphosphate in the cytosol. Molybdopterin synthase sulfurylase, no gene assigned.
- IscS with bound sulfur + MoaD Protein with bound AMP + NADH → AMP + IscS sulfur acceptor protein + MoaD Protein with thiocarboxylate + NAD+ in the cytosol. MoaD sulfuration (nadh, assumed), no gene assigned.
- L-Cysteine + IscS sulfur acceptor protein → L-Alanine + IscS with bound sulfur in the cytosol. ISC Cysteine desulfuration, encoded by WP_072736386.1.
- ATP + H+ + Molybdopterin → Adenylated molybdopterin + Diphosphate in the cytosol. Molybdopterin adenylyltransferase (EC 2.7.7.75), encoded by WP_072736419.1.
- Molybdenum cofactor + Adenylated molybdopterin → AMP + Bis-molybdenum cofactor + Cu2+ in the cytosol. Bis-molybdenum cofactor synthase, encoded by WP_072736418.1.
- Bis-molybdenum cofactor + GTP + H+ → Bis-molybdopterin mono-guanine dinucleotide + Diphosphate in the cytosol. Bis-molybdopterin guanine dinucleotide synthase (single GDP), no gene assigned.
- Bis-molybdopterin mono-guanine dinucleotide + GTP + H+ → Bis-molybdopterin guanine dinucleotide + Diphosphate in the cytosol. Bis-molybdopterin guanine dinucleotide synthase, no gene assigned.
- 2 H+ + Molybdate + Adenylated molybdopterin → AMP + Cu2+ + H2O + Molybdenum cofactor in the cytosol. Molybdenum cofactor synthase, encoded by WP_072736418.1.
- D-Ribulose 5-phosphate → 3,4-dihydroxy-2-butanone 4-phosphate + Formate + H+ in the cytosol. 3,4-Dihydroxy-2-butanone-4-phosphate synthase (EC 4.1.99.12), no gene assigned.
- 4-(1-D-Ribitylamino)-5-aminouracil + 3,4-dihydroxy-2-butanone 4-phosphate → 6,7-Dimethyl-8-(1-D-ribityl)lumazine + 2 H2O + Phosphate in the cytosol. Riboflavin synthase (EC 2.5.1.78), encoded by WP_072736891.1 or (WP_072738181.1 and WP_072738183.1).
- 2 6,7-Dimethyl-8-(1-D-ribityl)lumazine → 4-(1-D-Ribitylamino)-5-aminouracil + Riboflavin in the cytosol. Riboflavin synthase (EC 2.5.1.9), encoded by WP_072736891.1 or (WP_072738181.1 and WP_072738183.1).
- ATP + Riboflavin → ADP + FMN + H+ in the cytosol. Riboflavin kinase (EC 2.7.1.26), encoded by WP_072738731.1 or WP_072739143.1.
- ATP + FMN + H+ → FAD + Diphosphate in the cytosol. FMN adenylyltransferase (EC 2.7.7.2), encoded by WP_072738731.1.
- FMN + H+ + NADH → Reduced FMN + NAD+ in the cytosol. FMN reductase (EC 1.5.1.42), encoded by WP_072736613.1 or WP_072739508.1 or WP_072739811.1 or WP_083343255.1.
- FMN + H+ + NADPH → Reduced FMN + NADP+ in the cytosol. FMN reductase (EC 1.5.1.39), encoded by WP_072736613.1 or WP_072739811.1 or WP_083343255.1.
- 2,3-dihydroxybenzoylserine + H2O → 2,3-Dihydroxybenzoate + H+ + L-Serine in the cytosol. 2 3 dihydroxybenzoylserine hydrolase, no gene assigned.
- 2,3-Dihydro-2,3-dihydroxybenzoate + NAD+ ⇌ 2,3-Dihydroxybenzoate + H+ + NADH in the cytosol. 2,3-dihydro-2,3-dihydroxybenzoate dehydrogenase (EC 1.3.1.28), encoded by WP_072738053.1.
- 2,3-Dihydroxybenzoate + ATP + H+ → (2,3-Dihydroxybenzoyl)adenylate + Diphosphate in the cytosol. 2,3-dihydroxybenzoate adenylate synthase (EC 2.7.7.58), encoded by WP_083342769.1.
- 3 (2,3-Dihydroxybenzoyl)adenylate + 3 L-seryl-AMP → 6 AMP + Enterochelin + 9 H+ in the cytosol. Enterochelin synthase, encoded by WP_072736495.1.
- ATP + H+ + L-Serine ⇌ Diphosphate + L-seryl-AMP in the cytosol. (L-seryl)adenylate synthase, encoded by WP_072738533.1.
- D-Erythrose 4-phosphate + H2O + NAD+ ⇌ 4-Phospho-D-erythronate + 2 H+ + NADH in the cytosol. Erythrose 4-phosphate dehydrogenase (EC 1.2.1.72), no gene assigned.
- 4-Phospho-D-erythronate + NAD+ ⇌ H+ + NADH + 2-Oxo-3-hydroxy-4-phosphobutanoate in the cytosol. Erythronate 4-phosphate (4per) dehydrogenase (EC 1.1.1.290), no gene assigned.
- L-Glutamate + 2-Oxo-3-hydroxy-4-phosphobutanoate ⇌ 2-Oxoglutarate + O-Phospho-4-hydroxy-L-threonine in the cytosol. O-Phospho-4-hydroxy-L-threonine:2-oxoglutarate aminotransferase (EC 2.6.1.52), encoded by WP_072736054.1.
- H2O + O-Phospho-4-hydroxy-L-threonine → 4-Hydroxy-L-threonine + Phosphate in the cytosol. 4-Hydroxy-L-threonine synthase (EC 4.2.3.1), encoded by WP_072736925.1.
- 4-Hydroxy-L-threonine + ATP → ADP + H+ + O-Phospho-4-hydroxy-L-threonine in the cytosol. 4-Hydroxy-L-threonine kinase (EC 2.7.1), no gene assigned.
- FAD + H+ + NADH → FADH2 + NAD+ in the cytosol. FAD reductase (EC 1.5.1.45), encoded by WP_083343255.1.
- FADH2 + 2 Fe3+ → FAD + 2 Fe2+ + 2 H+ in the cytosol. Fe(III) reduction, encoded by WP_083343255.1.
- Fe2+ + Protoporphyrin → 2 H+ + Protoheme in the cytosol. Ferrochelatase (EC 4.99.1.1), encoded by WP_072738222.1.
- Fe2+ + Sirohydrochlorin → 3 H+ + Siroheme in the cytosol. Sirohydrochlorin ferrochelatase (EC 4.99.1.4), encoded by WP_072739666.1.
- ATP + GDP → AMP + H+ + Guanosine 3',5'-bis(diphosphate) in the cytosol. GDP diphosphokinase (EC 2.7.6.5), no gene assigned.
- H2O + Guanosine 3',5'-bis(diphosphate) → GDP + Diphosphate in the cytosol. Guanosine-3',5'-bis(diphosphate) 3'-diphosphatase (EC 3.1.7.2), encoded by WP_072737970.1.
- Oxidized glutathione + H+ + NADPH ⇌ 2 Reduced glutathione + NADP+ in the cytosol. Glutathione oxidoreductase (EC 1.8.1.7), encoded by WP_072739673.1.
- Formaldehyde + Reduced glutathione ⇌ Hydroxymethylglutathione in the cytosol. Formaldehyde glutathione ligase (spontaneous) (EC 4.4.1.22), spontaneous (no gene).
- Hydroxymethylglutathione + NAD+ ⇌ S-Formylglutathione + H+ + NADH in the cytosol. Formaldehyde dehydrogenase (EC 1.1.1, 1.1.1.284), encoded by WP_072737830.1 or WP_072738861.1.
- S-Formylglutathione + H2O → Formate + Reduced glutathione + H+ in the cytosol. S-Formylglutathione hydralase (EC 3.1.2.12), encoded by WP_072736708.1 or WP_072737414.1 or WP_072737570.1.
- GTP + H2O → 2-Amino-4-hydroxy-6-(erythro-1,2,3-trihydroxypropyl)dihydropteridine triphosphate + Formate + H+ in the cytosol. GTP cyclohydrolase I (EC 3.5.4.16), encoded by WP_083343323.1.
- 2-Amino-4-hydroxy-6-(erythro-1,2,3-trihydroxypropyl)dihydropteridine triphosphate + H2O → Dihydroneopterin monophosphate + H+ + Diphosphate in the cytosol. Dihydroneopterin triphosphate pyrophosphatase (EC 3.6.1.67), encoded by WP_059384189.1 or WP_072737603.1 or WP_072738125.1.
- Dihydroneopterin monophosphate + H2O → Dihydroneopterin + Phosphate in the cytosol. Dihydroneopterin monophosphate dephosphorylase (EC 3.6.1.-), encoded by WP_059384189.1 or WP_072737603.1 or WP_072738916.1.
- Dihydroneopterin ⇌ 6-hydroxymethyl dihydropterin + Glycolaldehyde in the cytosol. Dihydroneopterin aldolase reversible (EC 4.1.2.25), encoded by WP_072740024.1.
- 6-hydroxymethyl dihydropterin + ATP → 6-hydroxymethyl-dihydropterin pyrophosphate + AMP + H+ in the cytosol. 6-hydroxymethyl-dihydropterin pyrophosphokinase (EC 2.7.6.3), no gene assigned.
- GTP + 3 H2O → 2,5-Diamino-6-(ribosylamino)-4-(3H)-pyrimidinone 5'-phosphate + Formate + 2 H+ + Diphosphate in the cytosol. GTP cyclohydrolase II (25drapp) (EC 3.5.4.25), no gene assigned.
- 2,5-Diamino-6-(ribosylamino)-4-(3H)-pyrimidinone 5'-phosphate + H+ + H2O → 5-Amino-6-(5'-phosphoribosylamino)uracil + Ammonium in the cytosol. Diaminohydroxyphosphoribosylaminopryrimidine deaminase (25drapp) (EC 3.5.4.26), encoded by WP_083343124.1.
- 5-Amino-6-(5'-phosphoribosylamino)uracil + H+ + NADPH → 5-Amino-6-(5'-phosphoribitylamino)uracil + NADP+ in the cytosol. 5-amino-6-(5-phosphoribosylamino)uracil reductase (EC 1.1.1.193), encoded by WP_083343117.1.
- 5-Amino-6-(5'-phosphoribitylamino)uracil + H2O → 4-(1-D-Ribitylamino)-5-aminouracil + Phosphate in the cytosol. Pyrimidine phosphatase (EC 3.1.3.-), no gene assigned.
- ATP + GTP → AMP + Guanosine 3'-diphosphate 5'-triphosphate + H+ in the cytosol. GTP diphosphokinase (EC 2.7.6.5), encoded by WP_072738139.1 or WP_083343182.1.
- Guanosine 3'-diphosphate 5'-triphosphate + H2O → GTP + Diphosphate in the cytosol. Guanosine 3'-diphosphate 5'-triphosphate 3'-diphosphatase (EC 3.1.7.2), encoded by WP_072737970.1.
- 4-Methyl-5-(2-hydroxyethyl)-thiazole + ATP → 4-Methyl-5-(2-phosphoethyl)-thiazole + ADP + H+ in the cytosol. Hydroxyethylthiazole kinase (EC 2.7.1.50), no gene assigned.
- 4-Amino-5-hydroxymethyl-2-methylpyrimidine + ATP → 4-Amino-2-methyl-5-phosphomethylpyrimidine + ADP + H+ in the cytosol. Hydroxymethylpyrimidine kinase (ATP) (EC 2.7.1.49), encoded by WP_072739041.1.
- 4-Amino-2-methyl-5-phosphomethylpyrimidine + ATP → 2-Methyl-4-amino-5-hydroxymethylpyrimidine diphosphate + ADP in the cytosol. Phosphomethylpyrimidine kinase (EC 2.7.4.7), encoded by WP_072739041.1.
- Chorismate ⇌ Isochorismate in the cytosol. Isochorismate synthase (EC 5.4.4.2), encoded by WP_083342972.1.
- H2O + Isochorismate → 2,3-Dihydro-2,3-dihydroxybenzoate + Pyruvate in the cytosol. Isochorismatase (EC 3.3.2.1), encoded by WP_072737895.1.
- 3-Methyl-2-oxobutanoate + H2O + 5,10-Methylenetetrahydrofolate → 2-Dehydropantoate + 5,6,7,8-Tetrahydrofolate in the cytosol. 3-methyl-2-oxobutanoate hydroxymethyltransferase (EC 2.1.2.11), encoded by WP_072737683.1.
- 2-Dehydropantoate + H+ + NADPH → NADP+ + (R)-Pantoate in the cytosol. 2-dehydropantoate 2-reductase (EC 1.1.1.169), no gene assigned.
- H2O + NAD+ → AMP + 2 H+ + NMN in the cytosol. NAD diphosphatase (EC 3.6.1.9), encoded by WP_072740187.1 or WP_083342928.1.
- H2O + NMN → Ammonium + Nicotinate D-ribonucleotide in the cytosol. Nicotinamide-nucleotide amidase (EC 3.5.1.42), no gene assigned.
- H2O + NMN → H+ + Nicotinamide + Alpha-D-Ribose 5-phosphate in the cytosol. NMN nucleosidase (EC 3.2.2.14), no gene assigned.
- H2O + Nicotinamide → Nicotinate + Ammonium in the cytosol. Nicotinamidase (EC 3.5.1.19), encoded by WP_072739186.1.
- ATP + H2O + Nicotinate + 5-Phospho-alpha-D-ribose 1-diphosphate → ADP + Nicotinate D-ribonucleotide + Phosphate + Diphosphate in the cytosol. Nicotinic acid mononucleotide pyrophosphorylase (EC 6.3.4.21), encoded by WP_083342918.1.
- ATP + NAD+ → ADP + H+ + NADP+ in the cytosol. NAD kinase (EC 2.7.1.23), encoded by WP_072740339.1.
- ATP + Deamino-NAD+ + Ammonium → AMP + H+ + NAD+ + Diphosphate in the cytosol. NAD synthase (nh3) (EC 6.3.1.5), encoded by WP_072736416.1.
- ATP + N Ribosylnicotinamide C11H15N2O5 → ADP + H+ + NMN in the cytosol. Ribosylnicotinamide kinase (EC 2.7.1.22), encoded by WP_072738809.1.
- Coproporphyrinogen III + 2 H+ + O2 → 2 CO2 + 2 H2O + Protoporphyrinogen IX in the cytosol. Coproporphyrinogen oxidase (O2 required) (EC 1.3.3.3), encoded by WP_072737629.1.
- 1.5 O2 + Protoporphyrinogen IX → 3 H2O + Protoporphyrin in the cytosol. Protoporphyrinogen oxidase (aerobic) (EC 1.3.3.4), encoded by WP_072738111.1 or WP_083343167.1.
- L-Glutamate 1-semialdehyde ⇌ 5-Amino-4-oxopentanoate in the cytosol. Glutamate-1-semialdehyde aminotransferase (EC 5.4.3.8), encoded by WP_072738424.1.
- 2 5-Amino-4-oxopentanoate → H+ + 2 H2O + Porphobilinogen in the cytosol. Porphobilinogen synthase (EC 4.2.1.24), encoded by WP_072738429.1.
- H2O + 4 Porphobilinogen → Hydroxymethylbilane + 4 Ammonium in the cytosol. Hydroxymethylbilane synthase (EC 4.3.1.8), encoded by WP_072738431.1.
- Hydroxymethylbilane → H2O + Uroporphyrinogen III in the cytosol. Uroporphyrinogen-III synthase (EC 4.2.1.75), encoded by WP_072736723.1 or WP_072738430.1.
- 2 S-Adenosyl-L-methionine + Uroporphyrinogen III → 2 S-Adenosyl-L-homocysteine + Dihydrosirohydrochlorin + H+ in the cytosol. Uroporphyrinogen methyltransferase (EC 2.1.1.107), encoded by WP_072739666.1.
- Dihydrosirohydrochlorin + NAD+ → H+ + NADH + Sirohydrochlorin in the cytosol. Sirohydrochlorin dehydrogenase (NAD) (EC 1.3.1.76), encoded by WP_072739666.1.
- Dihydrosirohydrochlorin + NAD+ → H+ + NADH + Sirohydrochlorin 2 in the cytosol. SHCHD3, encoded by WP_072739666.1.
- 4 H+ + Uroporphyrinogen III → 4 CO2 + Coproporphyrinogen III in the cytosol. Uroporphyrinogen decarboxylase (uroporphyrinogen III) (EC 4.1.1.37), encoded by WP_072738110.1.
- L-Glutamyl-tRNA(Glu) + H+ + NADPH → L-Glutamate 1-semialdehyde + NADP+ + TRNA (Glu) in the cytosol. Glutamyl-tRNA reductase (EC 1.2.1.70), encoded by WP_072738432.1.
- ATP + L-Glutamate + TRNA (Glu) → AMP + L-Glutamyl-tRNA(Glu) + Diphosphate in the cytosol. Glutamyl-tRNA synthetase (EC 6.1.1.24), encoded by WP_072737555.1.

Genes: WP_072736925.1, WP_072736142.1, WP_083343116.1, WP_083343117.1, WP_072740018.1, WP_072737768.1, WP_072740127.1, WP_072736418.1, WP_072737766.1, WP_072739554.1, WP_072737995.1, WP_072736419.1, WP_072736655.1, WP_072738325.1, WP_072737629.1, WP_072738053.1, WP_083342769.1, WP_072735996.1, WP_072737803.1, WP_072738411.1, WP_072740024.1, WP_083343124.1, WP_072736739.1, WP_072740025.1, WP_083342867.1, WP_072737870.1, WP_072739957.1, WP_059384189.1, WP_072737603.1, WP_072738916.1, WP_072738125.1, WP_072739955.1, WP_072739577.1, WP_072738734.1, WP_072736495.1, WP_083343255.1, WP_072737830.1, WP_072738861.1, WP_072738222.1, WP_072738731.1, WP_072736613.1, WP_072739508.1, WP_072739811.1, WP_072738424.1, WP_072737970.1, WP_072738432.1, WP_072737555.1, WP_072737723.1, WP_072737907.1, WP_072739673.1, WP_083343323.1, WP_072738139.1, WP_083343182.1, WP_072738431.1, WP_072739041.1, WP_072739031.1, WP_083342972.1, WP_072737895.1, WP_072736386.1, WP_072739076.1, WP_072738315.1, WP_072739573.1, WP_072739992.1, WP_072739993.1, WP_072737683.1, WP_072740187.1, WP_083342928.1, WP_072740339.1, WP_072736416.1, WP_083342918.1, WP_072739186.1, WP_072737769.1, WP_072738392.1, WP_072736054.1, WP_072738388.1, WP_072740019.1, WP_072736053.1, WP_072737990.1, WP_072737906.1, WP_072740017.1, WP_072738429.1, WP_072738175.1, WP_072738111.1, WP_083343167.1, WP_072740269.1, WP_072737460.1, WP_072737767.1, WP_072739143.1, WP_072736891.1, WP_072738181.1, WP_072738183.1, WP_072738809.1, WP_072738533.1, WP_072736708.1, WP_072737414.1, WP_072737570.1, WP_072739666.1, WP_072738287.1, WP_072738403.1, WP_072738391.1, WP_072738988.1, WP_072739038.1, WP_083342920.1, WP_072738986.1, WP_072736723.1, WP_072738430.1, WP_072738110.1